Organism: Pseudomonas poae. Proteins placed by automatic annotation (unreviewed entries).

Member: enoyl-[acyl-carrier-protein] reductase (NADH) (EC 1.3.1.9). Genes: CQZ99_24500 (A0A2S9E9W4)
  a 2,3-saturated acyl-[ACP] + NAD(+) = a (2E)-enoyl-[ACP] + NADH + H(+) [RHEA:10240]
Member: enoyl-[acyl-carrier-protein] reductase (NADH) (EC 1.3.1.9); trans-2-enoyl-CoA reductase (NAD(+)) (EC 1.3.1.44). Genes: fabV (CQZ99_10855, A0A2S9ETS1)
  a 2,3-saturated acyl-[ACP] + NAD(+) = a (2E)-enoyl-[ACP] + NADH + H(+) [RHEA:10240]
  a 2,3-saturated acyl-CoA + NAD(+) = a (2E)-enoyl-CoA + NADH + H(+) [RHEA:18177]
Member: 3-hydroxyacyl-[acyl-carrier-protein] dehydratase (EC 4.2.1.59); trans-2-decenoyl-[acyl-carrier-protein] isomerase (EC 5.3.3.14). Genes: fabA (CQZ99_27510, A0A2S9E5B3)
  a (3R)-hydroxyacyl-[ACP] = a (2E)-enoyl-[ACP] + H2O [RHEA:13097]
  (3R)-hydroxydecanoyl-[ACP] = (2E)-decenoyl-[ACP] + H2O [RHEA:41860]
  (2E)-decenoyl-[ACP] = (3Z)-decenoyl-[ACP] [RHEA:23568]
Member: 3-oxoacyl-[acyl-carrier-protein] reductase (EC 1.1.1.100). Genes: fabG (CQZ99_25170, A0A2S9E9C0)
  a (3R)-hydroxyacyl-[ACP] + NADP(+) = a 3-oxoacyl-[ACP] + NADPH + H(+) [RHEA:17397]
Member: beta-ketoacyl-[acyl-carrier-protein] synthase I (EC 2.3.1.41). Genes: CQZ99_27515 (A0A2S9E5E2)
  a fatty acyl-[ACP] + malonyl-[ACP] + H(+) = a 3-oxoacyl-[ACP] + holo-[ACP] + CO2 [RHEA:22836]
  (3Z)-decenoyl-[ACP] + malonyl-[ACP] + H(+) = 3-oxo-(5Z)-dodecenoyl-[ACP] + holo-[ACP] + CO2 [RHEA:54940]
Member: beta-ketoacyl-[acyl-carrier-protein] synthase I (EC 2.3.1.41); beta-ketoacyl-[acyl-carrier-protein] synthase II (EC 2.3.1.179). Genes: fabF (CQZ99_25180, A0A2S9E9H4), fabF (CQZ99_12315, A0A2S9ETL8)
  a fatty acyl-[ACP] + malonyl-[ACP] + H(+) = a 3-oxoacyl-[ACP] + holo-[ACP] + CO2 [RHEA:22836]
  (9Z)-hexadecenoyl-[ACP] + malonyl-[ACP] + H(+) = 3-oxo-(11Z)-octadecenoyl-[ACP] + holo-[ACP] + CO2 [RHEA:55040]
Other members. Genes: acpP (CQZ99_25175, A0A2S9E9H2), CQZ99_19175 (A0A2S9EHE2), CQZ99_01790 (A0A2S9EYM2), CQZ99_01775 (A0A2S9EYN9), accB (CQZ99_02735, A0A2S9EZA3)

Pathway: fatty acid biosynthesis (lipid metabolism) in Pseudomonas poae.
